3',5'-cyclic AMP degradation in Soboliphyme baturini

Class: Purine metabolism. Proteins placed by automatic annotation (unreviewed entries).

Other members. Genes: SBAD_LOCUS916 (A0A183IBC2)
